A KEGG organism pathway
Organism: Thermococcus gammatolerans (Prokaryotes > Archaea > Methanobacteriota > Thermococcus)
The steps and any description are KEGG's general ones. This genome's genes are matched to them by orthology.

## Reaction sequence 1
1. D-Fructose 6-phosphate <=> D-arabino-Hex-3-ulose 6-phosphate. D-arabino-Hex-3-ulose 6-phosphate <=> D-Fructose 6-phosphate (R05339, EC 5.3.1.27). Catalysed by 3-hexulose-6-phosphate synthase / 6-phospho-3-hexuloisomerase: hps (TGAM_1891).
2. D-arabino-Hex-3-ulose 6-phosphate <=> D-Ribulose 5-phosphate. D-Ribulose 5-phosphate + Formaldehyde <=> D-arabino-Hex-3-ulose 6-phosphate (R05338, EC 4.1.2.43). Catalysed by 3-hexulose-6-phosphate synthase / 6-phospho-3-hexuloisomerase: hps.
3. D-Ribulose 5-phosphate <=> D-Ribose 5-phosphate. D-Ribose 5-phosphate <=> D-Ribulose 5-phosphate (R01056, EC 5.3.1.6). Catalysed by ribose 5-phosphate isomerase A: rpiA (TGAM_1781).

## Reaction sequence 2 (genes listed for only part of it)
1. D-Fructose 6-phosphate + D-Glyceraldehyde 3-phosphate <=> D-Erythrose 4-phosphate + D-Xylulose 5-phosphate (R01067, EC 2.2.1.1). Catalysed by transketolase: tk-1 (TGAM_1599), tk-2 (TGAM_1600).
2. D-Erythrose 4-phosphate + D-Fructose 6-phosphate <=> Sedoheptulose 7-phosphate + D-Glyceraldehyde 3-phosphate. Reaction R08575. No gene is listed for this step.
3. Sedoheptulose 7-phosphate + D-Glyceraldehyde 3-phosphate <=> D-Ribose 5-phosphate + D-Xylulose 5-phosphate (R01641, EC 2.2.1.1). Catalysed by transketolase: tk-1, tk-2.
4. D-Xylulose 5-phosphate <=> D-Ribulose 5-phosphate. Reaction R01529. No gene is listed for this step.
5. D-Ribulose 5-phosphate <=> D-Ribose 5-phosphate. Reaction R01056 (rpiA), as in step 3 of reaction sequence 1.

## Further reactions
D-Fructose 6-phosphate <=> alpha-D-Glucose 6-phosphate. alpha-D-Glucose 6-phosphate <=> D-Fructose 6-phosphate (R13199, EC 5.3.1.9). Catalysed by glucose-6-phosphate isomerase, archaeal: pgiA (TGAM_1078).
alpha-D-Glucose 6-phosphate <=> beta-D-Glucose 6-phosphate (R02739, EC 5.3.1.9). Catalysed by glucose-6-phosphate isomerase, archaeal: pgiA.
D-Fructose 1,6-bisphosphate <=> D-Glyceraldehyde 3-phosphate. D-Fructose 1,6-bisphosphate <=> Glycerone phosphate + D-Glyceraldehyde 3-phosphate (R01068, EC 4.1.2.13). Catalysed by fructose 1,6-bisphosphate aldolase/phosphatase: fbp (TGAM_0123); fructose-bisphosphate aldolase, class I: fba (TGAM_1754).
D-Ribose 5-phosphate <=> 5-Phospho-alpha-D-ribose 1-diphosphate. ATP + D-Ribose 5-phosphate <=> AMP + 5-Phospho-alpha-D-ribose 1-diphosphate (R01049, EC 2.7.6.1). Catalysed by ribose-phosphate pyrophosphokinase: prs (TGAM_2049).
D-Glyceraldehyde => D-Glycerate. D-Glyceraldehyde + H2O + Oxidized ferredoxin <=> D-Glycerate + H+ + Reduced ferredoxin (R08571, EC 1.2.7.5). Catalysed by aldehyde:ferredoxin oxidoreductase: aor-1 (TGAM_0734), aor-3 (TGAM_1732), aor-4 (TGAM_1913).
D-Fructose 1,6-bisphosphate => D-Fructose 6-phosphate. D-Fructose 1,6-bisphosphate + H2O <=> D-Fructose 6-phosphate + Orthophosphate (R00762, EC 3.1.3.11). Catalysed by fructose 1,6-bisphosphate aldolase/phosphatase: fbp.
D-Fructose 6-phosphate => D-Fructose 1,6-bisphosphate. ADP + D-Fructose 6-phosphate <=> AMP + D-Fructose 1,6-bisphosphate (R05805, EC 2.7.1.146). Catalysed by ADP-dependent phosphofructokinase/glucokinase: glkA (TGAM_0818), pfkC (TGAM_1465).
alpha-D-Glucose 6-phosphate <=> beta-D-Fructose 6-phosphate (R02740, EC 5.3.1.9). Catalysed by glucose-6-phosphate isomerase, archaeal: pgiA.
D-Glycerate => 2-Phospho-D-glycerate. D-Glycerate + ATP <=> 2-Phospho-D-glycerate + ADP (R08572, EC 2.7.1.165). Catalysed by glycerate 2-kinase: ttuD (TGAM_1557).
alpha-D-Ribose 1-phosphate <=> D-Ribose 5-phosphate (R01057, EC 5.4.2.2, 5.4.2.7). Catalysed by phosphomannomutase / phosphoglucomutase: pgm (TGAM_0813); phosphopentomutase: deoB (TGAM_0606).
2-Deoxy-D-ribose 1-phosphate <=> 2-Deoxy-D-ribose 5-phosphate (R02749, EC 5.4.2.7). Catalysed by phosphopentomutase: deoB.
2-Deoxy-D-ribose 5-phosphate <=> D-Glyceraldehyde 3-phosphate. 2-Deoxy-D-ribose 5-phosphate <=> D-Glyceraldehyde 3-phosphate + Acetaldehyde (R01066, EC 4.1.2.4). Catalysed by deoxyribose-phosphate aldolase: deoC (TGAM_0176).
D-Ribose 1,5-bisphosphate <=> D-Ribulose 1,5-bisphosphate (R10555, EC 5.3.1.29). Catalysed by ribose 1,5-bisphosphate isomerase: TGAM_1633.
alpha-D-Ribose 1-phosphate => D-Ribose 1,5-bisphosphate. ADP + alpha-D-Ribose 1-phosphate <=> AMP + D-Ribose 1,5-bisphosphate (R11535, EC 2.7.1.212). Catalysed by alpha-D-ribose-1-phosphate 5-kinase (ADP): rbsK (TGAM_0139).

The pathway described above: Pentose phosphate pathway - Thermococcus gammatolerans
KEGG pathway tga00030
Class: Metabolism > Carbohydrate metabolism

## Modules complete in this genome
PRPP biosynthesis, ribose-5P => PRPP (M00005)
Pentose phosphate pathway, archaea, fructose-6P => ribose-5P (M00580)
Pentose bisphosphate pathway (nucleoside degradation), archaea, nucleoside/NMP => 3-PGA/glycerone phosphate (M00968)
